GDP-L-fucose biosynthesis via de novo pathway in Drosophila pseudoobscura pseudoobscura

Class: Nucleotide-sugar biosynthesis. Proteins placed by automatic annotation (unreviewed entries).

Sub-pathway: GDP-L-fucose from GDP-alpha-D-mannose
Step 1 of 2: GDP-mannose 4,6-dehydratase (EC 4.2.1.47). Genes: Gmd (A0A6I8UIA3)
  GDP-alpha-D-mannose = GDP-4-dehydro-alpha-D-rhamnose + H2O [RHEA:23820]

Not placed at a step:
Other members. Genes: Gmer (A0A6I8UWA0)
